Carbohydrate metabolism > starch metabolism > biosynthesis > starch synthase activities > starch synthase (SSIII)
Setaria italica, MapMan bin assignment (PLAZA 5.0)

Identifier: 3.2.2.4.3
Parent bin: Carbohydrate metabolism > starch metabolism > biosynthesis > starch synthase activities

Genes assigned to this bin (3):
- Seita.7G243900
- Seita.6G036800
- Seita.6G036700
